Fatty Acid Degradation in Promicromonospora sukumoe 327MFSha3 1
Subsystem of EMBL GEMs Promicromonospora sukumoe 327MFSha3 1, a genome-scale metabolic model of Promicromonospora sukumoe 327MFSha3 1. It holds 3 reactions and 5 genes.
The model file names no subsystems; reactions are grouped by the subsystem or pathway that their identifiers have in BiGG, VMH, KEGG or MetaCyc, so a group may be only a fragment of its pathway.

1. Acyl-CoA dehydrogenase (butanoyl-CoA), EC 1.3.99.2
   Crotonoyl-CoA + H+ + NADH -> Butanoyl-CoA + NAD+  (cytosol)
   Genes: WP_020013745.1 or WP_084467827.1

2. Acyl-CoA dehydrogenase (hexanoyl-CoA), EC 1.3.1.44
   H+ + Trans-Hex-2-enoyl-CoA + NADH -> Hexanoyl-CoA (n-C6:0CoA) + NAD+  (cytosol)
   Genes: WP_020013745.1 or WP_084467827.1

3. Fatty acid  CoA ligase  tetradecanoate
   ATP + CoA + Tetradecanoate (n-C14:0) -> AMP + Diphosphate + Tetradecanoyl-CoA (n-C14:0CoA)  (cytosol)
   Genes: WP_020012989.1 or WP_020013069.1 or WP_020016532.1

Genes: WP_020013745.1, WP_084467827.1, WP_020012989.1, WP_020013069.1, WP_020016532.1